One subsystem of AGORA2 Clostridium bolteae ATCC BAA 613, a genome-scale metabolic model of Clostridium bolteae ATCC BAA 613, version 2.01: 5 reactions and 8 genes.

reaction | equation | compartment | EC | gene rule | PMID
a-galactosidase (stachyose) | H2O + Stachyose ⇌ D-Galactose + Raffinose | cytosol | 3.2.1.22 | 411902.9.peg.1640 or 411902.9.peg.3163 or 411902.9.peg.3192 or 411902.9.peg.3909 or 411902.9.peg.885 | -
Raffinose galactohydrolase | H2O + Raffinose → D-Galactose + Sucrose | cytosol | 3.2.1.22 | 411902.9.peg.1640 or 411902.9.peg.3163 or 411902.9.peg.3192 or 411902.9.peg.3909 or 411902.9.peg.885 | -
sucrose hydrolyzing enzyme | H2O + Sucrose → D-Fructose + D-glucose | cytosol | 3.2.1.26 | 411902.9.peg.1641 | -
raffinose hydrolyzing enzyme | H2O + Raffinose → D-Fructose + Melibiose | cytosol | 3.2.1.26 | 411902.9.peg.4035 or 411902.9.peg.5855 | -
a-galactosidase (melibiose) | H2O + Melibiose → D-Galactose + D-glucose | cytosol | 3.2.1.22 | 411902.9.peg.1640 or 411902.9.peg.3163 or 411902.9.peg.3192 or 411902.9.peg.3909 or 411902.9.peg.885 | -

Genes: 411902.9.peg.1640, 411902.9.peg.3163, 411902.9.peg.3192, 411902.9.peg.3909, 411902.9.peg.885, 411902.9.peg.4035, 411902.9.peg.5855, 411902.9.peg.1641

Subsystem: Plant polysaccharide degradation